Organism: Helicocarpus griseus UAMH5409. Proteins placed by automatic annotation (unreviewed entries).

Sub-pathway: D-ribose 5-phosphate from D-ribulose 5-phosphate (non-oxidative stage)
Step 1 of 1: ribose-5-phosphate isomerase (EC 5.3.1.6). Genes: AJ79_06098 (A0A2B7XHJ5)
  aldehydo-D-ribose 5-phosphate = D-ribulose 5-phosphate [RHEA:14657]

Sub-pathway: D-glyceraldehyde 3-phosphate and beta-D-fructose 6-phosphate from D-ribose 5-phosphate and D-xylulose 5-phosphate (non-oxidative stage)
Step 2 of 3: transaldolase (EC 2.2.1.2). Genes: AJ79_08772 (A0A2B7WQ48)
  D-sedoheptulose 7-phosphate + D-glyceraldehyde 3-phosphate = D-erythrose 4-phosphate + beta-D-fructose 6-phosphate [RHEA:17053]

Sub-pathway: D-ribulose 5-phosphate from D-glucose 6-phosphate (oxidative stage)
Step 1 of 3: glucose-6-phosphate dehydrogenase (NADP(+)) (EC 1.1.1.49); glucose-6-phosphate dehydrogenase [NAD(P)(+)] (EC 1.1.1.363). Genes: AJ79_02730 (A0A2B7Y234)
  D-glucose 6-phosphate + NADP(+) = 6-phospho-D-glucono-1,5-lactone + NADPH + H(+) [RHEA:15841]
Step 2 of 3: 6-phosphogluconolactonase (EC 3.1.1.31). Genes: AJ79_01257 (A0A2B7Y7P1)
  6-phospho-D-glucono-1,5-lactone + H2O = 6-phospho-D-gluconate + H(+) [RHEA:12556]
Step 3 of 3: phosphogluconate dehydrogenase (NADP(+)-dependent, decarboxylating) (EC 1.1.1.44). Genes: AJ79_09529 (A0A2B7WJ79), AJ79_03102 (A0A2B7XZ32)
  6-phospho-D-gluconate + NADP(+) = D-ribulose 5-phosphate + CO2 + NADPH [RHEA:10116]

Sub-pathway: D-xylulose 5-phosphate from D-ribulose 5-phosphate (non-oxidative stage)
Step 1 of 1: ribulose-phosphate 3-epimerase (EC 5.1.3.1). Genes: AJ79_01950 (A0A2B7Y599)
  D-ribulose 5-phosphate = D-xylulose 5-phosphate [RHEA:13677]

Pathway: pentose phosphate pathway (carbohydrate degradation) in Helicocarpus griseus UAMH5409.
